Organism: Nothocercus nigrocapillus. Proteins placed by automatic annotation (unreviewed entries).

Sub-pathway: thiamine diphosphate from thiamine
Step 1 of 1. Genes: Tpk1 (NOTNIG_R13735, A0A851T6N3)
  thiamine + UTP = thiamine diphosphate + UMP + H(+) [RHEA:79423]

Pathway: thiamine diphosphate biosynthesis (cofactor biosynthesis) in Nothocercus nigrocapillus.
